# Camk2d
Organism: Rattus norvegicus (translated from human by orthology)
Modification: phosphorylation
Protein name: Calcium/calmodulin-dependent protein kinase type II subunit delta

Substrates and sites (the sources may list a subunit or partner of the modifying enzyme):
1. Cacnb1: Thr499 [PhosphoSite]
2. Cacnb2: Thr498 [PhosphoSite]; Thr549 [SIGNOR; PMID 20194790]
3. Camk2d: Thr287 [PhosphoSite]
4. Hdac4: Ser209 [SIGNOR; PMID 17179159]
5. Itpr2: Ser150 [PhosphoSite]
6. Kcnj11: Thr224 [SIGNOR; PMID 23223335]
7. Pln: Thr17 [PhosphoSite]
8. Ppp3ca: Ser411 [PhosphoSite]
9. Scn5a: Ser517 [SIGNOR; PMID 22514276, 33410863]; Thr595 [SIGNOR; PMID 22514276, 33410863]
10. Vim: Ser83 [SIGNOR; PMID 16140754]